Organism: Segetibacter aerophilus. Proteins placed by automatic annotation (unreviewed entries).

Member: UDP-3-O-(3-hydroxymyristoyl)glucosamine N-acyltransferase (EC 2.3.1.191). Genes: lpxD (SAE01_31210, A0A512BFG5)
  a UDP-3-O-[(3R)-3-hydroxyacyl]-alpha-D-glucosamine + a (3R)-hydroxyacyl-[ACP] = a UDP-2-N,3-O-bis[(3R)-3-hydroxyacyl]-alpha-D-glucosamine + holo-[ACP] + H(+) [RHEA:53836]

Pathway: LPS lipid A biosynthesis (bacterial outer membrane biogenesis) in Segetibacter aerophilus.
